# Lysine biosynthesis - Staphylococcus nepalensis
KEGG pathway snl00300
Organism: Staphylococcus nepalensis (Prokaryotes > Bacteria > Bacilli > Staphylococcus)
Genes are placed on KEGG's reference pathway by orthology. The organism may not use every step.
Class: Metabolism > Amino acid metabolism

[Lysine biosynthesis, acetyl-DAP pathway, aspartate => lysine (module M00525, partly present)]
(1) L-Aspartate => 4-Phospho-L-aspartate. ATP + L-Aspartate <=> ADP + 4-Phospho-L-aspartate (R00480, EC 2.7.2.4). Catalysed by aspartate kinase: BJD96_07325, BJD96_08035.
(2) 4-Phospho-L-aspartate => L-Aspartate 4-semialdehyde. L-Aspartate 4-semialdehyde + Orthophosphate + NADP+ <=> 4-Phospho-L-aspartate + NADPH + H+ (R02291, EC 1.2.1.11). Catalysed by aspartate-semialdehyde dehydrogenase: BJD96_07320.
(3) L-Aspartate 4-semialdehyde => (2S,4S)-4-Hydroxy-2,3,4,5-tetrahydrodipicolinate. L-Aspartate 4-semialdehyde + Pyruvate <=> (2S,4S)-4-Hydroxy-2,3,4,5-tetrahydrodipicolinate + H2O (R10147, EC 4.3.3.7). Catalysed by 4-hydroxy-tetrahydrodipicolinate synthase: BJD96_07315.
(4) (2S,4S)-4-Hydroxy-2,3,4,5-tetrahydrodipicolinate => 2,3,4,5-Tetrahydrodipicolinate. 2,3,4,5-Tetrahydrodipicolinate + NAD+ + H2O <=> (2S,4S)-4-Hydroxy-2,3,4,5-tetrahydrodipicolinate + NADH + H+ (R04198, EC 1.17.1.8). Catalysed by 4-hydroxy-tetrahydrodipicolinate reductase: BJD96_07310. Alternatively: 2,3,4,5-Tetrahydrodipicolinate + NADP+ + H2O <=> (2S,4S)-4-Hydroxy-2,3,4,5-tetrahydrodipicolinate + NADPH + H+ (R04199, EC 1.17.1.8). Catalysed by 4-hydroxy-tetrahydrodipicolinate reductase: BJD96_07310.
(5) 2,3,4,5-Tetrahydrodipicolinate => N-Acetyl-L-2-amino-6-oxopimelate. 2,3,4,5-Tetrahydrodipicolinate + Acetyl-CoA + H2O <=> N-Acetyl-L-2-amino-6-oxopimelate + CoA (R04364, EC 2.3.1.89). Catalysed by tetrahydrodipicolinate N-acetyltransferase: BJD96_07305.
(6) N-Acetyl-L-2-amino-6-oxopimelate => N6-Acetyl-LL-2,6-diaminoheptanedioate. N6-Acetyl-LL-2,6-diaminoheptanedioate + 2-Oxoglutarate <=> N-Acetyl-L-2-amino-6-oxopimelate + L-Glutamate (R04467, EC 2.6.1.-). Catalysed by aminotransferase: BJD96_09680.
(7) N6-Acetyl-LL-2,6-diaminoheptanedioate <=> LL-2,6-Diaminoheptanedioate. Reaction R02733. No gene is listed for this step.
(8) LL-2,6-Diaminoheptanedioate <=> meso-2,6-Diaminoheptanedioate. Reaction R02735. No gene is listed for this step.
(9) meso-2,6-Diaminoheptanedioate => L-Lysine. meso-2,6-Diaminoheptanedioate <=> L-Lysine + CO2 (R00451, EC 4.1.1.20). Catalysed by diaminopimelate decarboxylase: BJD96_07290.

[Further reactions]
* N-Succinyl-LL-2,6-diaminoheptanedioate => LL-2,6-Diaminoheptanedioate. N-Succinyl-LL-2,6-diaminoheptanedioate + H2O <=> Succinate + LL-2,6-Diaminoheptanedioate (R02734, EC 3.5.1.18). Catalysed by succinyl-diaminopimelate desuccinylase: BJD96_01545, BJD96_02135, BJD96_02225, BJD96_05625, BJD96_13470.
* meso-2,6-Diaminoheptanedioate => UDP-N-acetylmuramoyl-L-alanyl-gamma-D-glutamyl-meso-2,6-diaminopimelate. ATP + UDP-N-acetylmuramoyl-L-alanyl-D-glutamate + meso-2,6-Diaminoheptanedioate <=> ADP + Orthophosphate + UDP-N-acetylmuramoyl-L-alanyl-gamma-D-glutamyl-meso-2,6-diaminopimelate (R02788, EC 6.3.2.13). Catalysed by UDP-N-acetylmuramoyl-L-alanyl-D-glutamate--2,6-diaminopimelate ligase: BJD96_00695.
* UDP-N-acetylmuramoyl-L-alanyl-gamma-D-glutamyl-meso-2,6-diaminopimelate => UDP-N-acetylmuramoyl-L-alanyl-D-glutamyl-6-carboxy-L-lysyl-D-alanyl-D-alanine. ATP + UDP-N-acetylmuramoyl-L-alanyl-gamma-D-glutamyl-meso-2,6-diaminopimelate + D-Alanyl-D-alanine <=> ADP + Orthophosphate + UDP-N-acetylmuramoyl-L-alanyl-D-glutamyl-6-carboxy-L-lysyl-D-alanyl-D-alanine (R04617, EC 6.3.2.10). Catalysed by UDP-N-acetylmuramoyl-tripeptide--D-alanyl-D-alanine ligase: BJD96_04385.
* L-Homoserine <=> L-Aspartate 4-semialdehyde. L-Homoserine + NAD+ <=> L-Aspartate 4-semialdehyde + NADH + H+ (R01773, EC 1.1.1.3). Catalysed by homoserine dehydrogenase: BJD96_08030.
* L-Homoserine <=> L-Aspartate 4-semialdehyde. L-Homoserine + NADP+ <=> L-Aspartate 4-semialdehyde + NADPH + H+ (R01775, EC 1.1.1.3). Catalysed by homoserine dehydrogenase: BJD96_08030.
